# Glycine, serine and threonine metabolism - Frondihabitans sp. PAMC 28766
KEGG pathway frp00260
Organism: Frondihabitans sp. PAMC 28766 (Prokaryotes > Bacteria > Actinomycetota > Frondihabitans)
Genes are placed on KEGG's reference pathway by orthology. The organism may not use every step.
Class: Metabolism > Amino acid metabolism

[Threonine biosynthesis, aspartate => homoserine => threonine (module M00018, partly present)]
(1) L-Aspartate => 4-Phospho-L-aspartate. ATP + L-Aspartate <=> ADP + 4-Phospho-L-aspartate (R00480, EC 2.7.2.4). Catalysed by aspartate kinase: AX769_18590.
(2) 4-Phospho-L-aspartate => L-Aspartate 4-semialdehyde. L-Aspartate 4-semialdehyde + Orthophosphate + NADP+ <=> 4-Phospho-L-aspartate + NADPH + H+ (R02291, EC 1.2.1.11). Catalysed by aspartate-semialdehyde dehydrogenase: AX769_18585.
(3) L-Aspartate 4-semialdehyde <=> L-Homoserine. L-Homoserine + NAD+ <=> L-Aspartate 4-semialdehyde + NADH + H+ (R01773, EC 1.1.1.3). Catalysed by homoserine dehydrogenase: AX769_14735. Alternatively: L-Homoserine + NADP+ <=> L-Aspartate 4-semialdehyde + NADPH + H+ (R01775, EC 1.1.1.3). Catalysed by homoserine dehydrogenase: AX769_14735.
(4) L-Homoserine => O-Phospho-L-homoserine. Reaction R01771. No gene is listed for this step.
(5) O-Phospho-L-homoserine => L-Threonine. O-Phospho-L-homoserine + H2O <=> L-Threonine + Orthophosphate (R01466, EC 4.2.3.1). Catalysed by threonine synthase: AX769_14730.

[Serine biosynthesis, glycerate-3P => serine (module M00020, partly present)]
(1) 3-Phospho-D-glycerate <=> 3-Phosphonooxypyruvate. Reaction R01513. No gene is listed for this step.
(2) 3-Phosphonooxypyruvate <=> O-Phospho-L-serine. O-Phospho-L-serine + 2-Oxoglutarate <=> 3-Phosphonooxypyruvate + L-Glutamate (R04173, EC 2.6.1.52). Catalysed by phosphoserine aminotransferase: AX769_07100.
(3) O-Phospho-L-serine => L-Serine. O-Phospho-L-serine + H2O <=> L-Serine + Orthophosphate (R00582, EC 3.1.3.3). Catalysed by phosphoserine phosphatase: AX769_12645.

[Glycine cleavage system (module M00621, partly present)]
(1) Glycine + Lipoylprotein => [Protein]-S8-aminomethyldihydrolipoyllysine + CO2. Reaction R03425. No gene is listed for this step.
(2) [Protein]-S8-aminomethyldihydrolipoyllysine + Tetrahydrofolate <=> Dihydrolipoylprotein + 5,10-Methylenetetrahydrofolate + Ammonia (R04125, EC 2.1.2.10). Catalysed by glycine cleavage system T protein (aminomethyltransferase): AX769_09030.
(3) Dihydrolipoylprotein => Lipoylprotein. Dihydrolipoylprotein + NAD+ <=> Lipoylprotein + NADH + H+ (R03815, EC 1.8.1.4). Catalysed by dihydrolipoyl dehydrogenase: AX769_13410.
(4) From the substrate of step 2: Glycine + Tetrahydrofolate => Ammonia + 5,10-Methylenetetrahydrofolate. Glycine + Tetrahydrofolate + NAD+ <=> 5,10-Methylenetetrahydrofolate + Ammonia + CO2 + NADH + H+ (R01221, EC 1.4.1.27). Catalysed by dihydrolipoyl dehydrogenase: AX769_13410; glycine cleavage system T protein (aminomethyltransferase): AX769_09030; glycine cleavage system H protein: AX769_09035.

[Further reactions]
Glycine <=> L-Serine. 5,10-Methylenetetrahydrofolate + Glycine + H2O <=> Tetrahydrofolate + L-Serine (R00945, EC 2.1.2.1). Catalysed by glycine hydroxymethyltransferase: AX769_06680.
L-Serine => Pyruvate. L-Serine <=> Pyruvate + Ammonia (R00220, EC 4.3.1.17, 4.3.1.19). Catalysed by L-serine dehydratase: AX769_19375; threonine dehydratase: AX769_08740.
L-Serine + L-Homocysteine => L-Cystathionine. L-Serine + L-Homocysteine <=> L-Cystathionine + H2O (R01290, EC 4.2.1.22). Catalysed by cystathionine beta-synthase: AX769_18670.
Betaine aldehyde => Betaine. Betaine aldehyde + NAD+ + H2O <=> Betaine + NADH + 2 H+ (R02565, EC 1.2.1.8). Catalysed by betaine-aldehyde dehydrogenase: AX769_00220, AX769_20535.
Betaine aldehyde => Betaine. Betaine aldehyde + NADP+ + H2O <=> Betaine + NADPH + 2 H+ (R02566, EC 1.2.1.8). Catalysed by betaine-aldehyde dehydrogenase: AX769_00220, AX769_20535.
L-Threonine <=> Glycine. L-Threonine <=> Glycine + Acetaldehyde (R00751, EC 4.1.2.48). Catalysed by threonine aldolase: AX769_02365.
Aminoacetone => Methylglyoxal. Aminoacetone + H2O + Oxygen <=> Methylglyoxal + Ammonia + Hydrogen peroxide (R02529, EC 1.4.3.21). Catalysed by primary-amine oxidase: tynA (AX769_11170).
Glycine <=> L-Allothreonine. L-Allothreonine <=> Glycine + Acetaldehyde (R06171, EC 4.1.2.48). Catalysed by threonine aldolase: AX769_02365.
L-Threonine => 2-Oxobutanoate. L-Threonine <=> 2-Oxobutanoate + Ammonia (R00996, EC 4.3.1.19). Catalysed by threonine dehydratase: AX769_08740.
L-Serine => L-Cysteine. L-Serine + Hydrogen sulfide <=> L-Cysteine + H2O (R00891, EC 4.2.1.22). Catalysed by cystathionine beta-synthase: AX769_18670.
L-Serine => L-Tryptophan. L-Serine + Indoleglycerol phosphate <=> L-Tryptophan + D-Glyceraldehyde 3-phosphate + H2O (R02722, EC 4.2.1.20). Catalysed by tryptophan synthase alpha chain: AX769_12885; tryptophan synthase beta chain: AX769_12890.
2-Phospho-D-glycerate <=> 3-Phospho-D-glycerate (R01518, EC 5.4.2.11). Catalysed by 2,3-bisphosphoglycerate-dependent phosphoglycerate mutase: AX769_06795.
